Organism: Staphylococcus saccharolyticus. Proteins placed by automatic annotation (unreviewed entries).

Sub-pathway: 7,8-dihydroneopterin triphosphate from GTP
Step 1 of 1: GTP cyclohydrolase I (EC 3.5.4.16). Genes: folE2 (NCTC11807_02435, A0A380H870)
  GTP + H2O = 7,8-dihydroneopterin 3'-triphosphate + formate + H(+) [RHEA:17473]

Pathway: 7,8-dihydroneopterin triphosphate biosynthesis (cofactor biosynthesis) in Staphylococcus saccharolyticus.
